Organism: Nitrincola lacisaponensis. Proteins placed by automatic annotation (unreviewed entries).

Sub-pathway: phosphatidylglycerol from CDP-diacylglycerol
Step 2 of 2: phosphatidylglycerophosphatase (EC 3.1.3.27). Genes: ADINL_1774 (A0A063Y224)
  a 1,2-diacyl-sn-glycero-3-phospho-(1'-sn-glycero-3'-phosphate) + H2O = a 1,2-diacyl-sn-glycero-3-phospho-(1'-sn-glycerol) + phosphate [RHEA:33751]

Pathway: phosphatidylglycerol biosynthesis (phospholipid metabolism) in Nitrincola lacisaponensis.
